# Pyrimidine metabolism - Romboutsia ilealis
KEGG pathway ril00240
Organism: Romboutsia ilealis (Prokaryotes > Bacteria > Clostridia > Romboutsia)
Derived from the reference map by orthology, which does not show that the pathway is active here.
Only part of this genome's gene assignments is listed here.
Class: Metabolism > Nucleotide metabolism

De novo pyrimidine biosynthesis, glutamine (+ PRPP) => UMP (module M00051, partly present):
Step 1: L-Glutamine => Carbamoyl phosphate. 2 ATP + L-Glutamine + HCO3- + H2O <=> 2 ADP + Orthophosphate + L-Glutamate + Carbamoyl phosphate (R00575, EC 6.3.5.5). Catalysed by carbamoyl-phosphate synthase large subunit: CRIB_2377; carbamoyl-phosphate synthase small subunit: CRIB_2378.
Step 2: Carbamoyl phosphate => N-Carbamoyl-L-aspartate. Carbamoyl phosphate + L-Aspartate <=> Orthophosphate + N-Carbamoyl-L-aspartate (R01397, EC 2.1.3.2). Catalysed by aspartate carbamoyltransferase catalytic subunit: CRIB_2317.
Step 3: N-Carbamoyl-L-aspartate <=> (S)-Dihydroorotate. (S)-Dihydroorotate + H2O <=> N-Carbamoyl-L-aspartate (R01993, EC 3.5.2.3). Catalysed by dihydroorotase: CRIB_982.
Step 4: (S)-Dihydroorotate <=> Orotate. (S)-Dihydroorotate + NAD+ <=> Orotate + H+ + NADH (R01869, EC 1.3.1.14). Catalysed by dihydroorotate dehydrogenase electron transfer subunit: CRIB_2316; dihydroorotate dehydrogenase (NAD+) catalytic subunit: CRIB_2315.
Step 5: Orotate + 5-Phospho-alpha-D-ribose 1-diphosphate <=> Orotidine 5'-phosphate. Orotidine 5'-phosphate + Diphosphate <=> Orotate + 5-Phospho-alpha-D-ribose 1-diphosphate (R01870, EC 2.4.2.10). Catalysed by orotate phosphoribosyltransferase: CRIB_2314.
Step 6: Orotidine 5'-phosphate => UMP. Orotidine 5'-phosphate <=> UMP + CO2 (R00965, EC 4.1.1.23). Catalysed by orotidine-5'-phosphate decarboxylase: CRIB_2379.

Pyrimidine deoxyribonucleotide biosynthesis, UDP => dTTP (module M00938, partly present):
Step 1: UDP => dUDP. dUDP + Thioredoxin disulfide + H2O <=> Thioredoxin + UDP (R02018, EC 1.17.4.1). Catalysed by ribonucleoside-diphosphate reductase alpha chain: CRIB_824.
Step 2: dUDP <=> dUTP. Reaction R02331.
Step 3: dUTP => dUMP. dUTP + H2O <=> dUMP + Diphosphate (R02100, EC 3.6.1.23). Catalysed by dUTP diphosphatase: CRIB_273.
Step 4: dUMP => dTMP. 5,10-Methylenetetrahydrofolate + dUMP + NADPH + H+ <=> Tetrahydrofolate + dTMP + NADP+ (R06613, EC 2.1.1.148). Catalysed by thymidylate synthase (FAD): CRIB_2465.
Step 5: dTMP => dTDP. ATP + dTMP <=> ADP + dTDP (R02094, EC 2.7.4.9). Catalysed by dTMP kinase: CRIB_2.
Step 6: dTDP <=> dTTP. Reaction R02093.

Further reactions:
* UMP <=> UDP. ATP + UMP <=> ADP + UDP (R00158, EC 2.7.4.22). Catalysed by uridylate kinase: CRIB_1672.
* Uracil => UMP. UMP + Diphosphate <=> Uracil + 5-Phospho-alpha-D-ribose 1-diphosphate (R00966, EC 2.4.2.9). Catalysed by uracil phosphoribosyltransferase: CRIB_56; pyrimidine operon attenuation protein / uracil phosphoribosyltransferase: CRIB_1958.
* UMP => Uridine. UMP + H2O <=> Uridine + Orthophosphate (R00963, EC 3.1.3.5). Catalysed by 5'/3'-nucleotidase: CRIB_733.
* Uridine => UMP. ATP + Uridine <=> ADP + UMP (R00964, EC 2.7.1.48). Catalysed by uridine kinase: CRIB_1888.
* Uridine => UMP. UTP + Uridine <=> UDP + UMP (R00967). Catalysed by uridine kinase: CRIB_1888.
* Uridine => UMP. GTP + Uridine <=> GDP + UMP (R00968, EC 2.7.1.48). Catalysed by uridine kinase: CRIB_1888.
* Uridine => UMP. ITP + Uridine <=> IDP + UMP (R00970). Catalysed by uridine kinase: CRIB_1888.
* Uridine <=> Uracil. Uridine + Orthophosphate <=> Uracil + alpha-D-Ribose 1-phosphate (R01876, EC 2.4.2.2). Catalysed by pyrimidine-nucleoside phosphorylase: CRIB_1892.
* Uridine => UMP. dGTP + Uridine <=> dGDP + UMP (R01880). Catalysed by uridine kinase: CRIB_1888.
* Uridine => UMP. dTTP + Uridine <=> dTDP + UMP (R02097). Catalysed by uridine kinase: CRIB_1888.
* Uridine => UMP. dCTP + Uridine <=> dCDP + UMP (R02327). Catalysed by uridine kinase: CRIB_1888.
* Uridine => UMP. dUTP + Uridine <=> dUDP + UMP (R02332). Catalysed by uridine kinase: CRIB_1888.
* dUMP => dUDP. ATP + dUMP <=> ADP + dUDP (R02098, EC 2.7.4.9). Catalysed by dTMP kinase: CRIB_2.
* dUMP => Deoxyuridine. dUMP + H2O <=> Deoxyuridine + Orthophosphate (R02102, EC 3.1.3.5). Catalysed by 5'/3'-nucleotidase: CRIB_733.
* Deoxyuridine => dUMP. ATP + Deoxyuridine <=> ADP + dUMP (R02099, EC 2.7.1.21). Catalysed by thymidine kinase: CRIB_49.
* Deoxyuridine <=> Uracil. Deoxyuridine + Orthophosphate <=> Uracil + 2-Deoxy-D-ribose 1-phosphate (R02484, EC 2.4.2.2). Catalysed by pyrimidine-nucleoside phosphorylase: CRIB_1892.
* dTMP => Thymidine. dTMP + H2O <=> Thymidine + Orthophosphate (R01569, EC 3.1.3.5). Catalysed by 5'/3'-nucleotidase: CRIB_733.
* Thymidine => dTMP. ATP + Thymidine <=> ADP + dTMP (R01567, EC 2.7.1.21). Catalysed by thymidine kinase: CRIB_49.
* Thymidine <=> Thymine + 2-Deoxy-D-ribose 1-phosphate. Thymidine + Orthophosphate <=> Thymine + 2-Deoxy-D-ribose 1-phosphate (R01570, EC 2.4.2.2). Catalysed by pyrimidine-nucleoside phosphorylase: CRIB_1892.
* dTTP => dTMP. dTTP + H2O <=> dTMP + Diphosphate (R11323, EC 3.6.1.-). Catalysed by nucleoside triphosphate pyrophosphatase: CRIB_398.
* UTP => UMP. UTP + H2O <=> UMP + Diphosphate (R00662, EC 3.6.1.-). Catalysed by nucleoside triphosphate pyrophosphatase: CRIB_398.
* UTP => dUTP. UTP + Formate <=> dUTP + CO2 + H2O (R11635, EC 1.1.98.6). Catalysed by ribonucleoside-triphosphate reductase (formate): CRIB_271.
* CTP => CMP. CTP + H2O <=> CMP + Diphosphate (R00515, EC 3.6.1.-). Catalysed by nucleoside triphosphate pyrophosphatase: CRIB_398.
* Cytosine => Uracil. Cytosine + H2O <=> Uracil + Ammonia (R00974, EC 3.5.4.1). Catalysed by cytosine/creatinine deaminase: CRIB_699.
* Cytosine <=> Cytidine. Cytidine + Orthophosphate <=> Cytosine + alpha-D-Ribose 1-phosphate (R02296, EC 2.4.2.2). Catalysed by pyrimidine-nucleoside phosphorylase: CRIB_1892.
* Cytidine => CMP. ATP + Cytidine <=> ADP + CMP (R00513, EC 2.7.1.48). Catalysed by uridine kinase: CRIB_1888.
* CMP => Cytidine. CMP + H2O <=> Cytidine + Orthophosphate (R00511, EC 3.1.3.5). Catalysed by 5'/3'-nucleotidase: CRIB_733.
* Cytidine => CMP. UTP + Cytidine <=> UDP + CMP (R00516). Catalysed by uridine kinase: CRIB_1888.
* CMP <=> CDP. ATP + CMP <=> ADP + CDP (R00512, EC 2.7.4.25). Catalysed by CMP/dCMP kinase: CRIB_1226.
* CDP => dCDP. dCDP + Thioredoxin disulfide + H2O <=> Thioredoxin + CDP (R02024, EC 1.17.4.1). Catalysed by ribonucleoside-diphosphate reductase alpha chain: CRIB_824.
* dCMP => dUMP. dCMP + H2O <=> dUMP + Ammonia (R01663, EC 3.5.4.12). Catalysed by dCMP deaminase: CRIB_267.
* dCMP => Deoxycytidine. dCMP + H2O <=> Deoxycytidine + Orthophosphate (R01664, EC 3.1.3.5). Catalysed by 5'/3'-nucleotidase: CRIB_733.
* Deoxycytidine => dCMP. ATP + Deoxycytidine <=> ADP + dCMP (R01666, EC 2.7.1.74). Catalysed by deoxyadenosine/deoxycytidine kinase: CRIB_2311.
* dCMP <=> dCDP. ATP + dCMP <=> ADP + dCDP (R01665, EC 2.7.4.25). Catalysed by CMP/dCMP kinase: CRIB_1226.
* Deoxycytidine => Deoxyuridine. Deoxycytidine + H2O <=> Deoxyuridine + Ammonia (R02485, EC 3.5.4.5). Catalysed by cytidine deaminase: CRIB_836.
* Cytidine => CMP. GTP + Cytidine <=> GDP + CMP (R00517, EC 2.7.1.48). Catalysed by uridine kinase: CRIB_1888.
* Cytidine => CMP. dATP + Cytidine <=> dADP + CMP (R01548). Catalysed by uridine kinase: CRIB_1888.
* Cytidine => Uridine. Cytidine + H2O <=> Uridine + Ammonia (R01878, EC 3.5.4.5). Catalysed by cytidine deaminase: CRIB_836.
* Cytidine => CMP. dGTP + Cytidine <=> dGDP + CMP (R02091). Catalysed by uridine kinase: CRIB_1888.
* Cytidine => CMP. dCTP + Cytidine <=> dCDP + CMP (R02371). Catalysed by uridine kinase: CRIB_1888.
* Cytidine => CMP. dUTP + Cytidine <=> dUDP + CMP (R02372). Catalysed by uridine kinase: CRIB_1888.
* CTP => dCTP. CTP + Formate <=> dCTP + CO2 + H2O (R11636, EC 1.1.98.6). Catalysed by ribonucleoside-triphosphate reductase (formate): CRIB_271.
* 5-Methylcytosine => Thymine. 5-Methylcytosine + H2O <=> Thymine + Ammonia (R01411, EC 3.5.4.1). Catalysed by cytosine/creatinine deaminase: CRIB_699.
* 3'-UMP => Uridine. 3'-UMP + H2O <=> Uridine + Orthophosphate (R01877, EC 3.1.3.6). Catalysed by 5'/3'-nucleotidase: CRIB_733.
* 3'-CMP => Cytidine. 3'-CMP + H2O <=> Cytidine + Orthophosphate (R02370, EC 3.1.3.6). Catalysed by 5'/3'-nucleotidase: CRIB_733.
